N(7)-methylguanine-tRNA biosynthesis in Salinarimonas soli

Class: tRNA modification. Proteins placed by automatic annotation (unreviewed entries).

Member: tRNA (guanine(46)-N(7))-methyltransferase (EC 2.1.1.33). Genes: trmB (F0L46_12510, A0A5B2VEE6)
  guanosine(46) in tRNA + S-adenosyl-L-methionine = N(7)-methylguanosine(46) in tRNA + S-adenosyl-L-homocysteine [RHEA:42708]
